AGORA2 Acetivibrio cellulolyticus CD2: Peptide metabolism
Organism: Acetivibrio cellulolyticus CD2
18 reactions and 3 genes.

reaction | equation | compartment | EC | gene rule | PMID
ALAASP1c: Hydrolysis of L-alanyl-L-aspartate | L-alanyl-L-aspartate + Water <-> L-alanine + L-aspartate | cytosol | 3.4.11.23 | ACECE_RS0209030 or ACECE_RS0225430 or ACECE_RS0210370 | -
ALAGLN1c: Hydrolysis of L-alanyl-L-glutamine | L-alanyl-L-glutamine + Water <-> L-alanine + L-glutamine | cytosol | 3.4.11.23 | ACECE_RS0209030 or ACECE_RS0225430 or ACECE_RS0210370 | -
ALAGLU1c: Hydrolysis of L-alanyl-L-glutamate | L-alanyl-L-glutamate + Water <-> L-alanine + L-glutamate | cytosol | 3.4.11.23 | ACECE_RS0209030 or ACECE_RS0225430 or ACECE_RS0210370 | -
ALAGLY1c: Hydrolysis of L-alanylglycine | L-alanylglycine + Water <-> L-alanine + Glycine | cytosol | 3.4.11.23 | ACECE_RS0209030 or ACECE_RS0225430 or ACECE_RS0210370 | -
ALAHIS1c: Hydrolysis of L-alanyl-L-histidine | L-alanyl-L-histidine + Water <-> L-alanine + L-histidine | cytosol | 3.4.11.23 | ACECE_RS0209030 or ACECE_RS0225430 or ACECE_RS0210370 | -
ALALEU1c: Hydrolysis of L-alanyl-L-leucine | L-alanyl-L-leucine + Water <-> L-alanine + L-leucine | cytosol | 3.4.11.23 | ACECE_RS0209030 or ACECE_RS0225430 or ACECE_RS0210370 | -
ALATHR1c: Hydrolysis of L-alanyl-L-threonine | L-alanyl-L-threonine + Water <-> L-alanine + L-threonine | cytosol | 3.4.11.23 | ACECE_RS0209030 or ACECE_RS0225430 or ACECE_RS0210370 | -
METALA1c: Hydrolysis of L-methionyl-L-alanine | Water + L-methionyl-L-alanine <-> L-alanine + L-methionine | cytosol | 3.4.11.23 | ACECE_RS0209030 or ACECE_RS0225430 or ACECE_RS0210370 | -
GLYMET1c: Hydrolysis of Glycyl-L-methionine | Glycyl-L-methionine + Water <-> Glycine + L-methionine | cytosol | 3.4.11.23 | ACECE_RS0209030 or ACECE_RS0225430 or ACECE_RS0210370 | -
GLYASN1c: Hydrolysis of Glycyl-L-asparagine | Glycyl-L-asparagine + Water <-> L-asparagine + Glycine | cytosol | 3.4.11.23 | ACECE_RS0209030 or ACECE_RS0225430 or ACECE_RS0210370 | -
GLYASP1c: Hydrolysis of Glycyl-L-aspartate | Glycyl-L-aspartate + Water <-> L-aspartate + Glycine | cytosol | 3.4.11.23 | ACECE_RS0209030 or ACECE_RS0225430 or ACECE_RS0210370 | -
GLYGLN1c: Hydrolysis of Glycyl-L-glutamine | Glycyl-L-glutamine + Water <-> L-glutamine + Glycine | cytosol | 3.4.11.23 | ACECE_RS0209030 or ACECE_RS0225430 or ACECE_RS0210370 | -
GLYGLU1c: Hydrolysis of Glycyl-L-glutamate | Glycyl-L-glutamate + Water <-> L-glutamate + Glycine | cytosol | 3.4.11.23 | ACECE_RS0209030 or ACECE_RS0225430 or ACECE_RS0210370 | -
GLYLEUHYDROc: Hydrolysis of Glycylleucine | Glycylleucine + Water <-> Glycine + L-leucine | cytosol | 3.4.11.2 | ACECE_RS0209030 or ACECE_RS0225430 or ACECE_RS0210370 | -
GLYPHEHYc: Hydrolysis of Glycylphenylalanine | Glycylphenylalanine + Water <-> Glycine + L-phenylalanine | cytosol | 3.4.11.2 | ACECE_RS0209030 or ACECE_RS0225430 or ACECE_RS0210370 | -
GLYPROPRO1c: Hydrolysis of Prolylglycine | Glycylproline + Water <-> Glycine + L-proline | cytosol | 3.4.13.18 | ACECE_RS0209030 or ACECE_RS0225430 or ACECE_RS0210370 | -
GLYTYR1c: Hydrolysis of Glycyl-L-tyrosine | Glycyl-L-tyrosine + Water <-> Glycine + L-tyrosine | cytosol | 3.4.11.23 | ACECE_RS0209030 or ACECE_RS0225430 or ACECE_RS0210370 | -
AMPTASEGC: Gly-Cys aminopeptidase | Gly-Cys + Water -> L-cysteine + Glycine | cytosol | - | ACECE_RS0209030 or ACECE_RS0225430 or ACECE_RS0210370 | -

Genes: ACECE_RS0209030, ACECE_RS0225430, ACECE_RS0210370